Molybdopterin biosynthesis in Devosia riboflavina

Class: Cofactor biosynthesis. Proteins placed by automatic annotation (unreviewed entries).

Member: molybdopterin synthase (EC 2.8.1.12). Genes: JP75_05995 (A0A087M4Z3)
  2 [molybdopterin-synthase sulfur-carrier protein]-C-terminal-Gly-aminoethanethioate + cyclic pyranopterin phosphate + H2O = molybdopterin + 2 [molybdopterin-synthase sulfur-carrier protein]-C-terminal Gly-Gly + 2 H(+) [RHEA:26333]
Member: GTP 3',8-cyclase (EC 4.1.99.22). Genes: moaA (JP75_21360, A0A087LXH7)
  GTP + AH2 + S-adenosyl-L-methionine = (8S)-3',8-cyclo-7,8-dihydroguanosine 5'-triphosphate + 5'-deoxyadenosine + L-methionine + A + H(+) [RHEA:49576]
Other members. Genes: moaC (JP75_25330, A0A087LRS2), moaC (JP75_23180, A0A087LWT7), JP75_23010 (A0A087LWV2)
